# Cell cycle organisation > organellar DNA replication > DNA gyrase complex > subunit B

Organism: Lonicera japonica
Source: MapMan bin assignment (PLAZA 5.0)

Genes assigned to this bin (1):
- Lj1C1090G8

Identifier: 13.5.3.2
Parent bin: Cell cycle organisation > organellar DNA replication > DNA gyrase complex
